One subsystem of Gemmobacter-aquarius (paromita98/RECONSTRUCTION-OF-GENOME-SCALE-METABOLIC-MODEL), a genome-scale metabolic model of Paragemmobacter aquarius: 19 reactions and 2 genes.

reaction | equation | compartment | EC | gene rule | PMID
Ethanol:NAD+ oxidoreductase | NAD + Ethanol <-> H+ + NADH + Acetaldehyde | cytosol | 1.1.1.1 | - | -
acetaldehyde:NAD+ oxidoreductase (CoA-acetylating) | NAD + CoA + Acetaldehyde <-> H+ + NADH + Acetyl-CoA | cytosol | 1.2.1.10 | - | -
Glycerol:NAD+ oxidoreductase | NAD + Glycerol <-> H+ + NADH + D-Glyceraldehyde | cytosol | 1.1.1.21, 1.1.1.139 | NZ_CP028918_1_2975306_2974503 | -
butanal:NAD+ oxidoreductase (CoA-acylating) | NAD + CoA + Butanal <-> H+ + NADH + Butyryl-CoA | cytosol | 1.2.1.10 | - | -
Retinol:NAD+ oxidoreductase | NAD + Retinol <-> H+ + NADH + Retinal | cytosol | 1.1.1.105 | NZ_CP028918_1_379807_379010 | -
Propane-1,3-diol:NAD+ 1-oxidoreductase | H+ + NADH + Propanal <-> NAD + Optal | cytosol | 1.1.1.1 | - | -
Phenylethylalcohol:NAD+ oxidoreductase | NAD + 2-phenylethanol <-> H+ + NADH + alpha-Tolualdehyde | cytosol | 1.1.1.1 | - | -
4-Hydroxyphenylethanol:NAD+ oxidoreductase | NAD + Tyrosol <-> H+ + NADH + 4-Hydroxyphenylacetaldehyde | cytosol | 1.1.1.1 | - | -
rxn03282 | NAD + 5beta-Cholestane-3alpha,7alpha,26-triol <-> H+ + NADH + 3alpha,7alpha-Dihydroxy-5beta-cholestan-26-al | cytosol | 1.1.1.1 | - | -
3,4-Dihydroxyphenylethyleneglycol:NAD+ oxidoreductase | NAD + 3,4-Dihydroxyphenylethyleneglycol <-> H+ + NADH + 3,4-Dihydroxymandelaldehyde | cytosol | 1.1.1.1 | - | -
3-Methylbutanol:NAD(P) oxidoreductase | NAD + Isoamyl alcohol <-> H+ + NADH + 3-Methylbutanal | cytosol | 1.1.1.1 | - | -
1-hydroxymethylnaphthalene:NAD+ oxidoreductase | NAD + 1-Naphthalenemethanol <-> H+ + NADH + 1-Naphthaldehyde | cytosol | 1.1.1.1 | - | -
(2-naphthyl)methanol:NAD+ oxidoreductase | NAD + (2-Naphthyl)methanol <-> H+ + NADH + 2-Naphthaldehyde | cytosol | 1.1.1.1 | - | -
Trichloroethanol:NAD+ oxidoreductase | H+ + NADH + Chloral hydrate -> H2O + NAD + Trichloroethanol | cytosol | 1.1.1.1 | - | -
alcophosphamide:NAD+ oxidoreductase | H+ + NADH + Aldophosphamide <-> NAD + Alcophosphamide | cytosol | 1.1.1.1 | - | -
2-phenyl-1,3-propanediol monocarbamate:NAD+ oxidoreductase | NAD + 2-Phenyl-1,3-propanediol monocarbamate <-> H+ + NADH + 3-Carbamoyl-2-phenylpropionaldehyde | cytosol | 1.1.1.1 | - | -
4-hydroxy-5-phenyltetrahydro-1,3-oxazin-2-one:NAD+ oxidoreductase | NAD + 4-Hydroxy-5-phenyltetrahydro-1,3-oxazin-2-one <-> H+ + NADH + 5-Phenyl-1,3-oxazinane-2,4-dione | cytosol | 1.1.1.1 | - | -
trans-3-Chloro-2-propene-1-ol:NAD+ oxidoreductase | NAD + trans-3-Chloro-2-propene-1-ol <-> H+ + NADH + 3-Chloroallyl aldehyde | cytosol | 1.1.1.1 | - | -
cis-3-Chloro-2-propene-1-ol:NAD+ oxidoreductase | NAD + cis-3-Chloro-2-propene-1-ol <-> H+ + NADH + cis-3-Chloroallyl aldehyde | cytosol | 1.1.1.1 | - | -

Subsystem: pyruvate fermentation to ethanol I